A KEGG organism pathway
Organism: Gordonia alkanivorans (Prokaryotes > Bacteria > Actinomycetota > Gordonia)
The steps and any description are KEGG's general ones. This genome's genes are matched to them by orthology.

[Reactions]
* Chorismate <=> Isochorismate (R01717, EC 5.4.4.2). Catalysed by isochorismate synthase: C5O27_07895.
* 2,3-Dihydroxybenzoate => Enterochelin. 6 ATP + 3 2,3-Dihydroxybenzoate + 3 L-Serine <=> Enterochelin + 6 AMP + 6 Diphosphate (R07644, EC 6.3.2.14). Catalysed by enterobactin synthetase component D / holo-[acyl-carrier protein] synthase: C5O27_13585.
* Isochorismate => Salicylate. Isochorismate <=> Salicylate + Pyruvate (R06602, EC 4.2.99.21). Catalysed by salicylate synthetase: C5O27_02090.

[Other genes on the map]
* C5O27_02030: non-ribosomal peptide synthetase [K04788]
* C5O27_02095: 2,3-dihydroxybenzoate-AMP ligase [K04787; EC 6.3.2.-]

[Compounds on the reference map, across all species]
Citrate; 2,3-Dihydroxybenzoate; 3,4-Dihydroxybenzoate; Chorismate; Spermidine; Salicylate; Isochorismate; 3-Dehydroshikimate; (2S,3S)-2,3-Dihydro-2,3-dihydroxybenzoate; Enterochelin; Vibriobactin; Pyochelin; Yersiniabactin; Mycobactin S; Corynebactin; Myxochelin A; Myxochelin B; 3,4-Dihydroxybenzoyl-[aryl-carrier protein]; (3,4-Dihydroxybenzoyl)adenylate; N-Citryl-spermidine; N1-(3,4-Dihydroxybenzoyl)-N8-citryl spermidine; N8,N'8-Citryl-bis(spermidine); N1-(3,4-Dihydroxybenzoyl)-N8,N'8-citryl-bis(spermidine); Petrobactin

This pathway is Biosynthesis of siderophore group nonribosomal peptides - Gordonia alkanivorans.
KEGG pathway gav01053
Class: Metabolism > Metabolism of terpenoids and polyketides

[Related pathways]
* Phenylalanine, tyrosine and tryptophan biosynthesis
